Fatty acid synthesis in Bacteroidetes bacterium oral taxon 272 str F0290
Subsystem of AGORA2 Bacteroidetes bacterium oral taxon 272 str F0290, a genome-scale metabolic model of Bacteroidetes bacterium oral taxon 272 str F0290, version 2.01. It holds 66 reactions and 8 genes.

1. Fatty-Acid- Coenzyme A Ligase (Tetradecanoate), EC 6.2.1.3
   ATP + Coenzyme A + tetradecanoate (n-C14:0) -> AMP + Diphosphate + Tetradecanoyl-CoA (n-C14:0CoA)  (cytosol)
   Genes: HMPREF9012_RS05610 or HMPREF9012_RS03145 or HMPREF9012_RS09260 or HMPREF9012_RS04580 or HMPREF9012_RS03650

2. C160 Fatty Acid Activation, EC 6.2.1.3
   ATP + Coenzyme A + Hexadecanoate (n-C16:0) -> AMP + Palmitoyl-CoA (n-C16:0CoA) + Diphosphate  (cytosol)
   Genes: HMPREF9012_RS03650 or HMPREF9012_RS04580 or HMPREF9012_RS09260 or HMPREF9012_RS03145 or HMPREF9012_RS05610

3. Fatty-Acid- Coenzyme A Ligase (Hexadecenoate)
   ATP + Coenzyme A + Hexadecenoate (n-C16:1) <-> AMP + Hexadecenoyl-CoA (n-C16:1CoA) + Diphosphate  (cytosol)
   Genes: HMPREF9012_RS05610 or HMPREF9012_RS03650 or HMPREF9012_RS04580 or HMPREF9012_RS09260 or HMPREF9012_RS03145
   MetaNetX MNXR99156

4. C180 Fatty Acid Activation, EC 6.2.1.3
   ATP + Coenzyme A + octadecanoate (n-C18:0) -> AMP + Diphosphate + Stearoyl-CoA (n-C18:0CoA)  (cytosol)
   Genes: HMPREF9012_RS05610 or HMPREF9012_RS04580 or HMPREF9012_RS03650 or HMPREF9012_RS03145 or HMPREF9012_RS09260

5. C181 Fatty Acid Activation, EC 6.2.1.3
   ATP + Coenzyme A + octadecenoate (n-C18:1) -> AMP + Octadecenoyl-CoA (n-C18:1CoA) + Diphosphate  (cytosol)
   Genes: HMPREF9012_RS05610 or HMPREF9012_RS03650 or HMPREF9012_RS04580 or HMPREF9012_RS09260 or HMPREF9012_RS03145

6. fatty-acid--CoA ligase (ANTEISO15), EC 6.2.1.3
   ATP + Coenzyme A + Fatty acid (Anteiso-C15:0) <-> fa4coa,Anteiso-C15:0 CoA Anteisopentadecanoyl-CoA + AMP + Diphosphate  (cytosol)
   Genes: HMPREF9012_RS05610 or HMPREF9012_RS04580 or HMPREF9012_RS03650 or HMPREF9012_RS03145 or HMPREF9012_RS09260
   MetaNetX MNXR27602

7. fatty-acid--CoA ligase (ISO14), EC 6.2.1.3
   ATP + Coenzyme A + Fatty acid (Iso-C14:0) <-> AMP + fa1coa,Iso-C14:0 CoA Isotetradecanoyl-CoA + Diphosphate  (cytosol)
   Genes: HMPREF9012_RS03145 or HMPREF9012_RS09260 or HMPREF9012_RS04580 or HMPREF9012_RS03650 or HMPREF9012_RS05610
   MetaNetX MNXR27601

8. fatty-acid--CoA ligase (ISO15), EC 6.2.1.3
   ATP + Coenzyme A + Fatty acid (Iso-C15:0) <-> AMP + fa3coa,Iso-C15:0 CoA Isopentadecanoyl-CoA + Diphosphate  (cytosol)
   Genes: HMPREF9012_RS03650 or HMPREF9012_RS04580 or HMPREF9012_RS09260 or HMPREF9012_RS03145 or HMPREF9012_RS05610
   MetaNetX MNXR27603

9. fatty-acid--CoA ligase (ISO16), EC 6.2.1.3
   ATP + Coenzyme A + Fatty acid (iso-C16:0) <-> AMP + fa6coa,Iso-C16:0 CoA Isohexadecanoyl-CoA + Diphosphate  (cytosol)
   Genes: HMPREF9012_RS03145 or HMPREF9012_RS09260 or HMPREF9012_RS04580 or HMPREF9012_RS03650 or HMPREF9012_RS05610
   MetaNetX MNXR27604

10. b-ketoacyl synthetase (Iso-C17:0), EC 2.3.1.41
   17 proton + Isovaleryl-CoA + 6 Malonyl-CoA + 12 Nicotinamide adenine dinucleotide phosphate - reduced -> 6 Carbon dioxide + 7 Coenzyme A + Fatty acid (Iso-C17:0) + 5 Water + 12 Nicotinamide adenine dinucleotide phosphate  (cytosol)

11. fatty-acid--CoA ligase (ISO17), EC 6.2.1.3
   ATP + Coenzyme A + Fatty acid (Iso-C17:0) <-> AMP + fa11coa, Iso-C17:0 CoA Isoheptadecanoyl-CoA + Diphosphate  (cytosol)
   Genes: HMPREF9012_RS05610 or HMPREF9012_RS03650 or HMPREF9012_RS04580 or HMPREF9012_RS09260 or HMPREF9012_RS03145
   MetaNetX MNXR27606

12. b-ketoacyl synthetase (Anteiso-C17:0), EC 2.3.1.41
   2-methylbutanoyl-CoA(4-) + 17 proton + 6 Malonyl-CoA + 12 Nicotinamide adenine dinucleotide phosphate - reduced -> 6 Carbon dioxide + 7 Coenzyme A + Fatty acid (Anteiso-C17:0) + 5 Water + 12 Nicotinamide adenine dinucleotide phosphate  (cytosol)

13. fatty-acid--CoA ligase (ANTEISO17), EC 6.2.1.3
   ATP + Coenzyme A + Fatty acid (Anteiso-C17:0) <-> fa12coa,Anteiso-C17:0 CoA Anteisoheptadecanoyl-CoA + AMP + Diphosphate  (cytosol)
   Genes: HMPREF9012_RS05610 or HMPREF9012_RS03145 or HMPREF9012_RS09260 or HMPREF9012_RS04580 or HMPREF9012_RS03650
   MetaNetX MNXR27605

14. 3-oxoacyl-[acyl-carrier-protein] reductase (n-C10:0), EC 1.1.1.100
   3-Oxodecanoyl-[acyl-carrier protein] + proton + Nicotinamide adenine dinucleotide phosphate - reduced <-> (R)-3-Hydroxydecanoyl-[acyl-carrier protein] + Nicotinamide adenine dinucleotide phosphate  (cytosol)
   Genes: HMPREF9012_RS10330
   MetaNetX MNXR68183

15. 10-methyl-3-oxo-undecanoyl-ACPNADP+ oxidoreductase, EC 1.1.1.100
   10-methyl-3-oxo-undecanoyl-ACP + proton + Nicotinamide adenine dinucleotide phosphate - reduced <-> 10-methyl-3-hydroxy-undecanoyl-ACP + Nicotinamide adenine dinucleotide phosphate  (cytosol)
   Genes: HMPREF9012_RS10330
   MetaNetX MNXR27696

16. 10-methyl-3-oxo-dodecanoyl-ACPNADP+ oxidoreductase, EC 1.1.1.100
   10-methyl-3-oxo-dodecanoyl-ACP + proton + Nicotinamide adenine dinucleotide phosphate - reduced <-> 10-methyl-3-hydroxy-dodecanoyl-ACP + Nicotinamide adenine dinucleotide phosphate  (cytosol)
   Genes: HMPREF9012_RS10330
   MetaNetX MNXR27646

17. 11-methyl-3-oxo-dodecanoyl-ACPNADP+ oxidoreductase, EC 1.1.1.100
   11-methyl-3-oxo-dodecanoyl-ACP + proton + Nicotinamide adenine dinucleotide phosphate - reduced <-> 11-methyl-3-hydroxy-dodecanoyl-ACP + Nicotinamide adenine dinucleotide phosphate  (cytosol)
   Genes: HMPREF9012_RS10330
   MetaNetX MNXR27671

18. 3-oxoacyl-[acyl-carrier-protein] reductase (n-C12:0), EC 1.1.1.100
   3-Oxododecanoyl-[acyl-carrier protein] + proton + Nicotinamide adenine dinucleotide phosphate - reduced <-> (R)-3-Hydroxydodecanoyl-[acyl-carrier protein] + Nicotinamide adenine dinucleotide phosphate  (cytosol)
   Genes: HMPREF9012_RS10330
   MetaNetX MNXR68184

19. 12-methyl-3-oxo-tridecanoyl-ACPNADP+ oxidoreductase, EC 1.1.1.100
   12-methyl-3-oxo-tridecanoyl-ACP + proton + Nicotinamide adenine dinucleotide phosphate - reduced <-> 12-methyl-3-hydroxy-tridecanoyl-ACP + Nicotinamide adenine dinucleotide phosphate  (cytosol)
   Genes: HMPREF9012_RS10330
   MetaNetX MNXR27700

20. 12-methyl-3-oxo-tetra-decanoyl-ACPNADP+ oxidoreductase, EC 1.1.1.100
   12-methyl-3-oxo-tetra-decanoyl-ACP + proton + Nicotinamide adenine dinucleotide phosphate - reduced <-> 12-methyl-3-hydroxy-tetra-decanoyl-ACP + Nicotinamide adenine dinucleotide phosphate  (cytosol)
   Genes: HMPREF9012_RS10330
   MetaNetX MNXR27650

21. 13-methyl-3-oxo-tetra-decanoyl-ACPNADP+ oxidoreductase, EC 1.1.1.100
   13-methyl-3-oxo-tetra-decanoyl-ACP + proton + Nicotinamide adenine dinucleotide phosphate - reduced <-> 13-methyl-3-hydroxy-tetra-decanoyl-ACP + Nicotinamide adenine dinucleotide phosphate  (cytosol)
   Genes: HMPREF9012_RS10330
   MetaNetX MNXR27675

22. 3-oxoacyl-[acyl-carrier-protein] reductase (n-C14:0), EC 1.1.1.100
   3-Oxotetradecanoyl-[acyl-carrier protein] + proton + Nicotinamide adenine dinucleotide phosphate - reduced <-> (R)-3-Hydroxytetradecanoyl-[acyl-carrier protein] + Nicotinamide adenine dinucleotide phosphate  (cytosol)
   Genes: HMPREF9012_RS10330
   MetaNetX MNXR68185

23. 14-methyl-3-oxo-pentadecanoyl-ACPNADP+ oxidoreductase, EC 1.1.1.100
   14-methyl-3-oxo-pentadecanoyl-ACP + proton + Nicotinamide adenine dinucleotide phosphate - reduced <-> 14-methyl-3-hydroxy-pentadecanoyl-ACP + Nicotinamide adenine dinucleotide phosphate  (cytosol)
   Genes: HMPREF9012_RS10330
   MetaNetX MNXR27704

24. 14-methyl-3-oxo-hexa-decanoyl-ACPNADP+ oxidoreductase, EC 1.1.1.100
   14-methyl-3-oxo-hexa-decanoyl-ACP + proton + Nicotinamide adenine dinucleotide phosphate - reduced <-> 14-methyl-3-hydroxy-hexa-decanoyl-ACP + Nicotinamide adenine dinucleotide phosphate  (cytosol)
   Genes: HMPREF9012_RS10330
   MetaNetX MNXR27654

25. 15-methyl-3-oxo-hexa-decanoyl-ACPNADP+ oxidoreductase, EC 1.1.1.100
   15-methyl-3-oxo-hexa-decanoyl-ACP + proton + Nicotinamide adenine dinucleotide phosphate - reduced <-> 15-methyl-3-hydroxy-hexa-decanoyl-ACP + Nicotinamide adenine dinucleotide phosphate  (cytosol)
   Genes: HMPREF9012_RS10330
   MetaNetX MNXR27679

26. 3-oxoacyl-[acyl-carrier-protein] reductase (n-C16:0), EC 1.1.1.100
   3-Oxohexadecanoyl-[acyl-carrier protein] + proton + Nicotinamide adenine dinucleotide phosphate - reduced <-> R-3-hydroxypalmitoyl-[acyl-carrier protein] + Nicotinamide adenine dinucleotide phosphate  (cytosol)
   Genes: HMPREF9012_RS10330
   MetaNetX MNXR68186

27. 3-oxoacyl-[acyl-carrier-protein] reductase (n-C18:0), EC 1.1.1.100
   3-Oxooctadecanoyl-[acyl-carrier protein] + proton + Nicotinamide adenine dinucleotide phosphate - reduced <-> (R)-3-Hydroxyoctadecanoyl-[acyl-carrier protein] + Nicotinamide adenine dinucleotide phosphate  (cytosol)
   Genes: HMPREF9012_RS10330
   MetaNetX MNXR27735

28. 3-oxoacyl-[acyl-carrier-protein] reductase (n-C4:0), EC 1.1.1.100
   Acetoacetyl-ACP + proton + Nicotinamide adenine dinucleotide phosphate - reduced <-> (3R)-3-Hydroxyacyl-[acyl-carrier protein] + Nicotinamide adenine dinucleotide phosphate  (cytosol)
   Genes: HMPREF9012_RS10330
   MetaNetX MNXR74285

29. 4-methyl-3-oxo-pentanoyl-ACPNADP+ oxidoreductase, EC 1.1.1.100
   4-methyl-3-oxo-pentanoyl-ACP + proton + Nicotinamide adenine dinucleotide phosphate - reduced <-> 4-methyl-3-hydroxy-pentanoyl-ACP + Nicotinamide adenine dinucleotide phosphate  (cytosol)
   Genes: HMPREF9012_RS10330
   MetaNetX MNXR27684

30. 4-methyl-3-oxo-hexanoyl-ACPNADP+ oxidoreductase, EC 1.1.1.100
   4-methyl-3-oxo-hexanoyl-ACP + proton + Nicotinamide adenine dinucleotide phosphate - reduced <-> 4-methyl-3-hydroxy-hexanoyl-ACP + Nicotinamide adenine dinucleotide phosphate  (cytosol)
   Genes: HMPREF9012_RS10330
   MetaNetX MNXR27634

31. 5-methyl-3-oxo-hexanoyl-ACPNADP+ oxidoreductase, EC 1.1.1.100
   5-methyl-3-oxo-hexanoyl-ACP + proton + Nicotinamide adenine dinucleotide phosphate - reduced <-> 5-methyl-3-hydroxy-hexanoyl-ACP + Nicotinamide adenine dinucleotide phosphate  (cytosol)
   Genes: HMPREF9012_RS10330
   MetaNetX MNXR27659

32. 3-oxoacyl-[acyl-carrier-protein] reductase (n-C6:0), EC 1.1.1.100
   3-Oxohexanoyl-[acyl-carrier protein] + proton + Nicotinamide adenine dinucleotide phosphate - reduced <-> (R)-3-Hydroxyhexanoyl-[acyl-carrier protein] + Nicotinamide adenine dinucleotide phosphate  (cytosol)
   Genes: HMPREF9012_RS10330
   MetaNetX MNXR68190

33. 6-methyl-3-oxo-heptanoyl-ACPNADP+ oxidoreductase, EC 1.1.1.100
   6-methyl-3-oxo-heptanoyl-ACP + proton + Nicotinamide adenine dinucleotide phosphate - reduced <-> 6-methyl-3-hydroxy-heptanoyl-ACP + Nicotinamide adenine dinucleotide phosphate  (cytosol)
   Genes: HMPREF9012_RS10330
   MetaNetX MNXR27688

34. 6-methyl-3-oxo-octanoyl-ACPNADP+ oxidoreductase, EC 1.1.1.100
   6-methyl-3-oxo-octanoyl-ACP + proton + Nicotinamide adenine dinucleotide phosphate - reduced <-> 6-methyl-3-hydroxy-octanoyl-ACP + Nicotinamide adenine dinucleotide phosphate  (cytosol)
   Genes: HMPREF9012_RS10330
   MetaNetX MNXR27638

35. 7-methyl-3-oxo-octanoyl-ACPNADP+ oxidoreductase, EC 1.1.1.100
   7-methyl-3-oxo-octanoyl-ACP + proton + Nicotinamide adenine dinucleotide phosphate - reduced <-> 7-methyl-3-hydroxy-octanoyl-ACP + Nicotinamide adenine dinucleotide phosphate  (cytosol)
   Genes: HMPREF9012_RS10330
   MetaNetX MNXR27663

36. 3-oxoacyl-[acyl-carrier-protein] reductase (n-C8:0), EC 1.1.1.100
   3-Oxooctanoyl-[acyl-carrier protein] + proton + Nicotinamide adenine dinucleotide phosphate - reduced <-> (R)-3-Hydroxyoctanoyl-[acyl-carrier protein] + Nicotinamide adenine dinucleotide phosphate  (cytosol)
   Genes: HMPREF9012_RS10330
   MetaNetX MNXR68191

37. 8-methyl-3-oxo-decanoyl-ACPNADP+ oxidoreductase, EC 1.1.1.100
   8-methyl-3-oxo-decanoyl-ACP + proton + Nicotinamide adenine dinucleotide phosphate - reduced <-> 8-methyl-3-hydroxy-decanoyl-ACP + Nicotinamide adenine dinucleotide phosphate  (cytosol)
   Genes: HMPREF9012_RS10330
   MetaNetX MNXR27642

38. 8-methyl-3-oxo-nonanoyl-ACPNADP+ oxidoreductase, EC 1.1.1.100
   8-methyl-3-oxo-nonanoyl-ACP + proton + Nicotinamide adenine dinucleotide phosphate - reduced <-> 8-methyl-3-hydroxy-nonanoyl-ACP + Nicotinamide adenine dinucleotide phosphate  (cytosol)
   Genes: HMPREF9012_RS10330
   MetaNetX MNXR27692

39. 9-methyl-3-oxo-decanoyl-ACPNADP+ oxidoreductase, EC 1.1.1.100
   9-methyl-3-oxo-decanoyl-ACP + proton + Nicotinamide adenine dinucleotide phosphate - reduced <-> 9-methyl-3-hydroxy-decanoyl-ACP + Nicotinamide adenine dinucleotide phosphate  (cytosol)
   Genes: HMPREF9012_RS10330
   MetaNetX MNXR27667

40. 3-oxoacyl-[acyl-carrier-protein] synthase (n-C10:0), EC 2.3.1.41
   proton + Malonyl-[acyl-carrier protein] + Octanoyl-ACP (n-C8:0ACP) -> 3-Oxodecanoyl-[acyl-carrier protein] + acyl carrier protein + Carbon dioxide  (cytosol)
   Genes: HMPREF9012_RS06995 and HMPREF9012_RS07375
   MetaNetX MNXR81380

41. Fatty-acyl-ACP synthase (n-C14:0ACP), reversed
   acyl carrier protein + Carbon dioxide + Water + Myristoyl-ACP (n-C14:0ACP) + 2 Nicotinamide adenine dinucleotide phosphate -> Dodecanoyl-ACP (n-C12:0ACP) + 3 proton + Malonyl-[acyl-carrier protein] + 2 Nicotinamide adenine dinucleotide phosphate - reduced  (cytosol)
   MetaNetX MNXR55397

42. 3-oxoacyl-[acyl-carrier-protein] synthase (n-C14:0), EC 2.3.1.41
   Dodecanoyl-ACP (n-C12:0ACP) + proton + Malonyl-[acyl-carrier protein] -> 3-Oxotetradecanoyl-[acyl-carrier protein] + acyl carrier protein + Carbon dioxide  (cytosol)
   Genes: HMPREF9012_RS07375 and HMPREF9012_RS06995
   MetaNetX MNXR81382

43. 10-methyl-undecanoyl-ACPmalonyl-[acyl-carrier-protein] C-acyltransferase (decarboxylating), EC 2.3.1.41
   10-methyl-undecanoyl-ACP + proton + Malonyl-[acyl-carrier protein] -> 12-methyl-3-oxo-tridecanoyl-ACP + acyl carrier protein + Carbon dioxide  (cytosol)
   Genes: HMPREF9012_RS06995 and HMPREF9012_RS07375
   MetaNetX MNXR47572

44. 10-methyl-dodecanoyl-ACPmalonyl-[acyl-carrier-protein] C-acyltransferase (decarboxylating), EC 2.3.1.41
   10-methyl-dodecanoyl-ACP + proton + Malonyl-[acyl-carrier protein] -> 12-methyl-3-oxo-tetra-decanoyl-ACP + acyl carrier protein + Carbon dioxide  (cytosol)
   Genes: HMPREF9012_RS07375 and HMPREF9012_RS06995
   MetaNetX MNXR47558

45. 11-methyl-dodecanoyl-ACPmalonyl-[acyl-carrier-protein] C-acyltransferase (decarboxylating), EC 2.3.1.41
   11-methyl-dodecanoyl-ACP + proton + Malonyl-[acyl-carrier protein] -> 13-methyl-3-oxo-tetra-decanoyl-ACP + acyl carrier protein + Carbon dioxide  (cytosol)
   Genes: HMPREF9012_RS07375 and HMPREF9012_RS06995
   MetaNetX MNXR47565

46. 3-oxoacyl-[acyl-carrier-protein] synthase (n-C12:0), EC 2.3.1.41
   Decanoyl-ACP (n-C10:0ACP) + proton + Malonyl-[acyl-carrier protein] -> 3-Oxododecanoyl-[acyl-carrier protein] + acyl carrier protein + Carbon dioxide  (cytosol)
   Genes: HMPREF9012_RS06995 and HMPREF9012_RS07375
   MetaNetX MNXR81381

47. 12-methyl-tridecanoyl-ACPmalonyl-[acyl-carrier-protein] C-acyltransferase (decarboxylating), EC 2.3.1.41
   12-methyl-tridecanoyl-ACP + proton + Malonyl-[acyl-carrier protein] -> 14-methyl-3-oxo-pentadecanoyl-ACP + acyl carrier protein + Carbon dioxide  (cytosol)
   Genes: HMPREF9012_RS06995 and HMPREF9012_RS07375
   MetaNetX MNXR47573

48. 12-methyl-tetra-decanoyl-ACPmalonyl-[acyl-carrier-protein] C-acyltransferase (decarboxylating), EC 2.3.1.41
   12-methyl-tetra-decanoyl-ACP + proton + Malonyl-[acyl-carrier protein] -> 14-methyl-3-oxo-hexa-decanoyl-ACP + acyl carrier protein + Carbon dioxide  (cytosol)
   Genes: HMPREF9012_RS06995 and HMPREF9012_RS07375
   MetaNetX MNXR47559

49. 13-methyl-tetra-decanoyl-ACPmalonyl-[acyl-carrier-protein] C-acyltransferase (decarboxylating), EC 2.3.1.41
   13-methyl-tetra-decanoyl-ACP + proton + Malonyl-[acyl-carrier protein] -> 15-methyl-3-oxo-hexa-decanoyl-ACP + acyl carrier protein + Carbon dioxide  (cytosol)
   Genes: HMPREF9012_RS06995 and HMPREF9012_RS07375
   MetaNetX MNXR47566

50. 3-oxoacyl-[acyl-carrier-protein] synthase (n-C16:0), EC 2.3.1.41
   proton + Malonyl-[acyl-carrier protein] + Myristoyl-ACP (n-C14:0ACP) -> 3-Oxohexadecanoyl-[acyl-carrier protein] + acyl carrier protein + Carbon dioxide  (cytosol)
   Genes: HMPREF9012_RS07375 and HMPREF9012_RS06995
   MetaNetX MNXR81383

51. 3-oxoacyl-[acyl-carrier-protein] synthase (n-C18:0), EC 2.3.1.41
   proton + Malonyl-[acyl-carrier protein] + Palmitoyl-ACP (n-C16:0ACP) -> 3-Oxooctadecanoyl-[acyl-carrier protein] + acyl carrier protein + Carbon dioxide  (cytosol)
   Genes: HMPREF9012_RS07375 and HMPREF9012_RS06995
   MetaNetX MNXR79893

52. 2-methylpropionyl-ACPmalonyl-[acyl-carrier-protein] C-acyltransferase (decarboxylating), EC 2.3.1.41
   2-methylpropionyl-ACP,isobutyryl-ACP + proton + Malonyl-[acyl-carrier protein] -> 4-methyl-3-oxo-pentanoyl-ACP + acyl carrier protein + Carbon dioxide  (cytosol)
   Genes: HMPREF9012_RS06995 and HMPREF9012_RS07375
   MetaNetX MNXR47568

53. 3-methylbutanoyl-ACPmalonyl-[acyl-carrier-protein] C-acyltransferase (decarboxylating), EC 2.3.1.41
   3-methylbutanoyl-ACP,isovaleryl-ACP + proton + Malonyl-[acyl-carrier protein] -> 5-methyl-3-oxo-hexanoyl-ACP + acyl carrier protein + Carbon dioxide  (cytosol)
   Genes: HMPREF9012_RS07375 and HMPREF9012_RS06995
   MetaNetX MNXR47561

54. 4-methyl-3-oxo-hexanoyl-ACPmalonyl-[acyl-carrier-protein] C-acyltransferase (decarboxylating), EC 2.3.1.41
   2-methylbutanoyl-ACP,2-methylbutyryl-ACP + proton + Malonyl-[acyl-carrier protein] -> 4-methyl-3-oxo-hexanoyl-ACP + acyl carrier protein + Carbon dioxide  (cytosol)
   Genes: HMPREF9012_RS07375 and HMPREF9012_RS06995
   MetaNetX MNXR47554

55. 4-methyl-pentanoyl-ACPmalonyl-[acyl-carrier-protein] C-acyltransferase (decarboxylating), EC 2.3.1.41
   4-methyl-pentanoyl-ACP + proton + Malonyl-[acyl-carrier protein] -> 6-methyl-3-oxo-heptanoyl-ACP + acyl carrier protein + Carbon dioxide  (cytosol)
   Genes: HMPREF9012_RS07375 and HMPREF9012_RS06995
   MetaNetX MNXR47569

56. 4-methyl-hexanoyl-ACPmalonyl-[acyl-carrier-protein] C-acyltransferase (decarboxylating), EC 2.3.1.41
   4-methyl-hexanoyl-ACP + proton + Malonyl-[acyl-carrier protein] -> 6-methyl-3-oxo-octanoyl-ACP + acyl carrier protein + Carbon dioxide  (cytosol)
   Genes: HMPREF9012_RS07375 and HMPREF9012_RS06995
   MetaNetX MNXR47555

57. 5-methyl-hexanoyl-ACPmalonyl-[acyl-carrier-protein] C-acyltransferase (decarboxylating), EC 2.3.1.41
   5-methyl-hexanoyl-ACP + proton + Malonyl-[acyl-carrier protein] -> 7-methyl-3-oxo-octanoyl-ACP + acyl carrier protein + Carbon dioxide  (cytosol)
   Genes: HMPREF9012_RS07375 and HMPREF9012_RS06995
   MetaNetX MNXR47562

58. 3-oxoacyl-[acyl-carrier-protein] synthase (n-C6:0), EC 2.3.1.41
   Butyryl-ACP (n-C4:0ACP) + proton + Malonyl-[acyl-carrier protein] -> 3-Oxohexanoyl-[acyl-carrier protein] + acyl carrier protein + Carbon dioxide  (cytosol)
   Genes: HMPREF9012_RS06995 and HMPREF9012_RS07375
   MetaNetX MNXR81385

59. 6-methyl-heptanoyl-ACPmalonyl-[acyl-carrier-protein] C-acyltransferase (decarboxylating), EC 2.3.1.41
   6-methyl-heptanoyl-ACP + proton + Malonyl-[acyl-carrier protein] -> 8-methyl-3-oxo-nonanoyl-ACP + acyl carrier protein + Carbon dioxide  (cytosol)
   Genes: HMPREF9012_RS06995 and HMPREF9012_RS07375
   MetaNetX MNXR47570

60. 6-methyl-octanoyl-ACPmalonyl-[acyl-carrier-protein] C-acyltransferase (decarboxylating), EC 2.3.1.41
   6-methyl-octanoyl-ACP + proton + Malonyl-[acyl-carrier protein] -> 8-methyl-3-oxo-decanoyl-ACP + acyl carrier protein + Carbon dioxide  (cytosol)
   Genes: HMPREF9012_RS06995 and HMPREF9012_RS07375
   MetaNetX MNXR47556

61. 7-methyl-octanoyl-ACPmalonyl-[acyl-carrier-protein] C-acyltransferase (decarboxylating), EC 2.3.1.41
   7-methyl-octanoyl-ACP + proton + Malonyl-[acyl-carrier protein] -> 9-methyl-3-oxo-decanoyl-ACP + acyl carrier protein + Carbon dioxide  (cytosol)
   Genes: HMPREF9012_RS06995 and HMPREF9012_RS07375
   MetaNetX MNXR47563

62. 3-oxoacyl-[acyl-carrier-protein] synthase (n-C8:0), EC 2.3.1.41
   proton + Hexanoyl-ACP (n-C6:0ACP) + Malonyl-[acyl-carrier protein] -> 3-Oxooctanoyl-[acyl-carrier protein] + acyl carrier protein + Carbon dioxide  (cytosol)
   Genes: HMPREF9012_RS06995 and HMPREF9012_RS07375
   MetaNetX MNXR81386

63. 8-methyl-decanoyl-ACPmalonyl-[acyl-carrier-protein] C-acyltransferase (decarboxylating), EC 2.3.1.41
   8-methyl-decanoyl-ACP + proton + Malonyl-[acyl-carrier protein] -> 10-methyl-3-oxo-dodecanoyl-ACP + acyl carrier protein + Carbon dioxide  (cytosol)
   Genes: HMPREF9012_RS07375 and HMPREF9012_RS06995
   MetaNetX MNXR47557

64. 8-methyl-nonanoyl-ACPmalonyl-[acyl-carrier-protein] C-acyltransferase (decarboxylating), EC 2.3.1.41
   8-methyl-nonanoyl-ACP + proton + Malonyl-[acyl-carrier protein] -> 10-methyl-3-oxo-undecanoyl-ACP + acyl carrier protein + Carbon dioxide  (cytosol)
   Genes: HMPREF9012_RS07375 and HMPREF9012_RS06995
   MetaNetX MNXR47571

65. 9-methyl-decanoyl-ACPmalonyl-[acyl-carrier-protein] C-acyltransferase (decarboxylating), EC 2.3.1.41
   9-methyl-decanoyl-ACP + proton + Malonyl-[acyl-carrier protein] -> 11-methyl-3-oxo-dodecanoyl-ACP + acyl carrier protein + Carbon dioxide  (cytosol)
   Genes: HMPREF9012_RS06995 and HMPREF9012_RS07375
   MetaNetX MNXR47564

66. beta-ketoacyl-ACP synthase, EC 2.3.1.41
   Acetyl-ACP + proton + Malonyl-[acyl-carrier protein] -> acyl carrier protein + Acetoacetyl-ACP + Carbon dioxide  (cytosol)
   Genes: HMPREF9012_RS07375 and HMPREF9012_RS06995
   MetaNetX MNXR83172